# Phytohormone action > cytokinin > conjugation and degradation

Organism: Panicum hallii
Source: MapMan bin assignment (PLAZA 5.0)

Phytohormone action > cytokinin > conjugation and degradation > UDP-dependent glycosyl transferase (5):
Pahal.7G249000, Pahal.7G249200, Pahal.7G248900, Pahal.7G249300, Pahal.2G477100

Phytohormone action > cytokinin > conjugation and degradation > cytokinin dehydrogenase (10):
Pahal.1G089500, Pahal.3G303500, Pahal.4G104400, Pahal.5G024300, Pahal.5G138300, Pahal.5G503800, Pahal.5G510200, Pahal.6G229800, Pahal.7G225300, Pahal.9G216600

Identifier: 11.4.3
Parent bin: Phytohormone action > cytokinin
Child terms with annotated genes: Phytohormone action > cytokinin > conjugation and degradation > UDP-dependent glycosyl transferase (5); Phytohormone action > cytokinin > conjugation and degradation > cytokinin dehydrogenase (10)
